# Methane metabolism - Thermomonas aquatica
KEGG pathway thes00680
Organism: Thermomonas aquatica (Prokaryotes > Bacteria > other Gammaproteobacteria > Thermomonas)
Derived from the reference map by orthology, which does not show that the pathway is active here.
Class: Metabolism > Energy metabolism

Methane is metabolized principally by methanotrophs and methanogens in the global carbon cycle. Methanotrophs consume methane as the only source of carbon, while methanogens produce methane as a metabolic byproduct. Methylotrophs, which are microorganisms that can obtain energy for growth by oxidizing one-carbon compounds, such as methanol and methane, are situated between methanotrophs and methanogens. Methanogens can obtain energy for growth by converting a limited number of substrates to methane under anaerobic conditions. Three types of methanogenic pathways are known: CO2 to methane, methanol to methane, and acetate to methane. Methanogens use 2-mercaptoethanesulfonate (CoM; coenzyme M) as the terminal methyl carrier in methanogenesis and have four enzymes for CoM biosynthesis. Coenzyme B-Coenzyme M heterodisulfide reductase (Hdr), requiring for the final reaction steps of methanogenic pathway, is divided into two types: cytoplasmic HdrABC in most methanogens and membrane-bound HdrED in Methanosarcina species. In methanotrophs and methyltrophs methane is oxidized to form formaldehyde, which is at the diverging point for further oxidation to CO2 for energy source and assimilation for biosynthesis. There are three pathways that convert formaldehyde to C2 or C3 compounds: serine pathway, ribulose monophosphate pathway, and xylulose monophosphate pathway. The first two pathways are found in prokaryotes and the third is found in yeast. As a special case of methylotrophs, various amines can be used as carbon sources in trimethylamine metabolism.

[Serine biosynthesis, glycerate-3P => serine (module M00020, partly present)]
Step 1: 3-Phospho-D-glycerate => 3-Phosphonooxypyruvate. 3-Phospho-D-glycerate + NAD+ <=> 3-Phosphonooxypyruvate + NADH + H+ (R01513, EC 1.1.1.95). Catalysed by D-3-phosphoglycerate dehydrogenase / 2-oxoglutarate reductase: FHQ07_04595.
Step 2: 3-Phosphonooxypyruvate => O-Phospho-L-serine. O-Phospho-L-serine + 2-Oxoglutarate <=> 3-Phosphonooxypyruvate + L-Glutamate (R04173, EC 2.6.1.52). Catalysed by phosphoserine aminotransferase: serC (FHQ07_00450).
Step 3: O-Phospho-L-serine => L-Serine. Reaction R00582. No gene is listed for this step.

[Further reactions]
  Glycine => L-Serine. 5,10-Methylenetetrahydrofolate + Glycine + H2O <=> Tetrahydrofolate + L-Serine (R00945, EC 2.1.2.1). Catalysed by glycine hydroxymethyltransferase: FHQ07_05940.
  2-Phospho-D-glycerate <=> Phosphoenolpyruvate. 2-Phospho-D-glycerate <=> Phosphoenolpyruvate + H2O (R00658, EC 4.2.1.11). Catalysed by enolase 1/2/3: FHQ07_04185.
  Phosphoenolpyruvate => Oxaloacetate. Orthophosphate + Oxaloacetate <=> H2O + Phosphoenolpyruvate + CO2 (R00345, EC 4.1.1.31). Catalysed by phosphoenolpyruvate carboxylase: FHQ07_09835.
  Oxaloacetate => (S)-Malate. (S)-Malate + NAD+ <=> Oxaloacetate + NADH + H+ (R00342, EC 1.1.1.37). Catalysed by malate dehydrogenase: FHQ07_04670.
  Acetate <=> Acetyl-CoA. ATP + Acetate + CoA <=> AMP + Diphosphate + Acetyl-CoA (R00235, EC 6.2.1.1). Catalysed by acetyl-CoA synthetase: acs (FHQ07_09045).
  (2R)-3-Sulfolactate => 3-Sulfopyruvate. (2R)-3-Sulfolactate + NAD+ <=> 3-Sulfopyruvate + NADH + H+ (R07136, EC 1.1.1.37). Catalysed by malate dehydrogenase: FHQ07_04670.
  Glycerone phosphate <=> D-Fructose 1,6-bisphosphate. D-Fructose 1,6-bisphosphate <=> Glycerone phosphate + D-Glyceraldehyde 3-phosphate (R01068, EC 4.1.2.13). Catalysed by fructose-bisphosphate aldolase, class I: FHQ07_11240.
  D-Fructose 1,6-bisphosphate => D-Fructose 6-phosphate. D-Fructose 1,6-bisphosphate + H2O <=> D-Fructose 6-phosphate + Orthophosphate (R00762, EC 3.1.3.11). Catalysed by fructose-1,6-bisphosphatase I: FHQ07_08485.
  D-Fructose 6-phosphate => D-Fructose 1,6-bisphosphate. ATP + D-Fructose 6-phosphate <=> ADP + D-Fructose 1,6-bisphosphate (R00756, EC 2.7.1.11). Catalysed by ATP-dependent phosphofructokinase / diphosphate-dependent phosphofructokinase: FHQ07_10820.
  L-Serine => 5,10-Methylenetetrahydromethanopterin. L-Serine + 5,6,7,8-Tetrahydromethanopterin <=> 5,10-Methylenetetrahydromethanopterin + Glycine + H2O (R09099, EC 2.1.2.1). Catalysed by glycine hydroxymethyltransferase: FHQ07_05940.
  2-Phospho-D-glycerate <=> 3-Phospho-D-glycerate (R01518, EC 5.4.2.12). Catalysed by 2,3-bisphosphoglycerate-independent phosphoglycerate mutase: FHQ07_09590.
  Pyruvate => Phosphoenolpyruvate. ATP + Pyruvate + H2O <=> AMP + Phosphoenolpyruvate + Orthophosphate (R00199, EC 2.7.9.2). Catalysed by pyruvate, water dikinase: ppsA (FHQ07_00785).
  S-(Hydroxymethyl)glutathione => S-Formylglutathione. S-(Hydroxymethyl)glutathione + NAD+ <=> S-Formylglutathione + NADH + H+ (R06983, EC 1.1.1.284). Catalysed by S-(hydroxymethyl)glutathione dehydrogenase / alcohol dehydrogenase: FHQ07_09845.
  S-Formylglutathione => Formate. S-Formylglutathione + H2O <=> Formate + Glutathione (R00527, EC 3.1.2.12). Catalysed by S-formylglutathione hydrolase: fghA (FHQ07_09850).

[Compounds on the reference map, across all species]
CO2; Pyruvate; Acetyl-CoA; Acetate; Oxaloacetate; Glycine; Glyoxylate; Formate; L-Serine; Formaldehyde; Phosphoenolpyruvate; L-Tyrosine; D-Fructose 6-phosphate; Tetrahydrofolate; Glycerone phosphate; D-Glyceraldehyde 3-phosphate; Methanol; 5,10-Methylenetetrahydrofolate; (S)-Malate; Hydroxypyruvate; Glycerone; 3-Phospho-D-glycerate; D-Ribulose 5-phosphate; Methylamine; Acetyl phosphate; D-Xylulose 5-phosphate; CO; D-Glycerate; 2-Oxoadipate; D-Fructose 1,6-bisphosphate; Tyramine; Dimethylamine; Trimethylamine; Sulfoacetaldehyde; 2-Phospho-D-glycerate; Methanofuran; Coenzyme F420; Formylmethanofuran; O-Phospho-L-serine; S-Formylglutathione; N-Methyl-L-glutamate; Reduced coenzyme F420; Trimethylamine N-oxide; 5,6,7,8-Tetrahydromethanopterin; 5-Formyl-5,6,7,8-tetrahydromethanopterin; Methane; 3-Phosphonooxypyruvate; Coenzyme M; 2-(Methylthio)ethanesulfonate; 5,10-Methenyltetrahydromethanopterin; L-Malyl-CoA; 5,10-Methylenetetrahydromethanopterin; 5-Methyl-5,6,7,8-tetrahydromethanopterin; Coenzyme B; 5-Amino-6-(1-D-ribitylamino)uracil; Coenzyme M 7-mercaptoheptanoylthreonine-phosphate heterodisulfide; 3-Sulfopyruvate; D-arabino-Hex-3-ulose 6-phosphate; (2R)-O-Phospho-3-sulfolactate; (2R)-3-Sulfolactate; S-(Hydroxymethyl)glutathione; (R)-(Homo)2-citrate; 2-Oxopimelate; 2-Oxosuberate; 7-Oxoheptanoic acid; 7-Mercaptoheptanoic acid; 7-Mercaptoheptanoylthreonine; (-)-threo-Iso(homo)2-citrate; (R)-(Homo)3-citrate; (-)-threo-Iso(homo)3-citrate; 5-Methyl-H4SPT; Tetrahydrosarcinapterin; Coenzyme F420-3; Coenzyme F420-1; Coenzyme F420-0; 7,8-Didemethyl-8-hydroxy-5-deazariboflavin; (2S)-Lactyl-2-diphospho-5'-guanosine; (2S)-2-Phospholactate; cis-(Homo)2-aconitate; cis-(Homo)3-aconitate; gamma-Glutamyltyramine; (5-Formylfuran-3-yl)methyl phosphate; [5-(Aminomethyl)furan-3-yl]methyl phosphate; [5-(Aminomethyl)furan-3-yl]methyl diphosphate; (4-{4-[2-(gamma-L-Glutamylamino)ethyl]phenoxymethyl}furan-2-yl)methanamine; 5-Amino-5-(4-hydroxybenzyl)-6-(D-ribitylimino)-5,6-dihydrouracil; Dehydro coenzyme F420-0; Enolpyruvoyl-2-diphospho-5'-guanosine

[Related pathways]
  Glycolysis / Gluconeogenesis; Pentose phosphate pathway; Glycine, serine and threonine metabolism; Lysine biosynthesis; Glyoxylate and dicarboxylate metabolism; Other carbon fixation pathways; Riboflavin metabolism; Folate biosynthesis; Nitrogen metabolism; Sulfur metabolism
